Organism: Paracoccus jeotgali. Proteins placed by automatic annotation (unreviewed entries).

Sub-pathway: (S)-malate from isocitrate
Step 2 of 2: malate synthase (EC 2.3.3.9). Genes: glcB (CYR75_10220, A0A2K9MG82)
  glyoxylate + acetyl-CoA + H2O = (S)-malate + CoA + H(+) [RHEA:18181]

Pathway: glyoxylate cycle (carbohydrate metabolism) in Paracoccus jeotgali.
